Leptospira borgpetersenii serovar Ballum USDA BML-011
=====================================================

Carbohydrate-active enzymes of this genome, by CAZy family (locus or protein name [GenBank protein]).
Taxonomy ID: 280505
Lineage: cellular organisms; Bacteria; Pseudomonadati; Spirochaetota; Leptospiria; Leptospirales; Leptospiraceae; Leptospira; Leptospira borgpetersenii
Glycoside Hydrolases (GH) in 13 proteins; GlycosylTransferases (GT) in 50 proteins; Carbohydrate Esterases (CE) in 1 proteins; Carbohydrate-Binding Modules (CBM) in 6 proteins

GH3
  ACO1J4_09545 [XSB20275.1]
GH5
  ACO1J4_15740 [XSB22958.1]
GH13
  ACO1J4_05210 [XSB22133.1]
GH18
  ACO1J4_11190 [XSB22677.1]
  ACO1J4_07960 [XSB20001.1]
GH23
  ACO1J4_11565 [XSB20595.1]
  ACO1J4_15900 [XSB22986.1]
  ACO1J4_04870 [XSB22075.1]
GH36
  ACO1J4_04045 [XSB21939.1]
GH42
  ACO1J4_00155 [XSB21279.1]
GH171
  ACO1J4_08365 [XSB20075.1]
  ACO1J4_11210 [XSB20535.1]
GHnc
  ACO1J4_14995 [XSB21176.1]
GT2
  ACO1J4_06555 [XSB22355.1]
  ACO1J4_03755 [XSB21891.1]
  ACO1J4_08170 [XSB20038.1]
  ACO1J4_06600 [XSB22364.1]
  ACO1J4_06285 [XSB22307.1]
  ACO1J4_06595 [XSB22363.1]
  ACO1J4_10390 [XSB20409.1]
  ACO1J4_01980 [XSB21589.1]
  ACO1J4_06460 [XSB22337.1]
  ACO1J4_12215 [XSB20706.1]
  ACO1J4_06560 [XSB22356.1]
  ACO1J4_12205 [XSB22689.1]
  ACO1J4_03705 [XSB21881.1]
  ACO1J4_06565 [XSB22357.1]
  ACO1J4_06590 [XSB22362.1]
  ACO1J4_08620 [XSB20115.1]
  ACO1J4_05450 [XSB22170.1]
  ACO1J4_08505 [XSB22637.1]
  ACO1J4_03950 [XSB21923.1]
GT4
  ACO1J4_15520 [XSB22919.1]
  ACO1J4_13075 [XSB20847.1]
  ACO1J4_06510 [XSB22346.1]
  ACO1J4_00900 [XSB21402.1]
  ACO1J4_00890 [XSB21400.1]
  ACO1J4_01830 [XSB21561.1]
  ACO1J4_06490 [XSB22342.1]
  ACO1J4_07675 [XSB19952.1]
  ACO1J4_15055 [XSB21186.1]
  ACO1J4_16840 [XSB22801.1]
  ACO1J4_00895 [XSB21401.1]
GT9
  ACO1J4_15510 [XSB22917.1]
  ACO1J4_05510 [XSB22181.1]
GT19
  ACO1J4_04060 (LpxB) [XSB21942.1]
GT26
  ACO1J4_08525 [XSB20098.1]
GT28
  ACO1J4_02545 [XSB21681.1]
GT30
  ACO1J4_05265 [XSB22143.1]
GT51
  ACO1J4_04940 [XSB22086.1]
  ACO1J4_15445 (PbpC) [XSB22906.1]
  ACO1J4_13345 [XSB20888.1]
  ACO1J4_01285 [XSB22536.1]
  ACO1J4_01530 [XSB21509.1]
  ACO1J4_13645 [XSB20940.1]
GT89
  ACO1J4_02525 [XSB21677.1]
  ACO1J4_08560 [XSB20104.1]
GT119
  ACO1J4_02550 [XSB21682.1]
  ACO1J4_05795 (RodA) [XSB22228.1]
GT121
  ACO1J4_08175 [XSB20039.1]
  ACO1J4_15515 [XSB22918.1]
GTnc
  ACO1J4_06540 [XSB22352.1]
  ACO1J4_16845 [XSB22802.1]
CE11
  ACO1J4_07715 (LpxC) [XSB19958.1]
CBM50
  ACO1J4_11080 [XSB20518.1]
  ACO1J4_14480 [XSB21083.1]
  ACO1J4_07395 [XSB22622.1]
  ACO1J4_02080 [XSB21600.1]
CBM50+CBM50
  ACO1J4_01540 [XSB21511.1]
CBMnc
  ACO1J4_07045 [XSB22431.1]